Target: Ddx4
Organism: Rattus norvegicus (translated from human by orthology)
Evidence: text mining, prediction, high-throughput screens or automatic expansion of pathway diagrams; not curated as such by hand
Identifier: A0A8I5ZVB9

Text-mined or predicted regulation:
- Transcription factors without a cited paper, each regulates transcription of Ddx4: A6HL66 [ReMap, DoRothEA confidence D]; Foxa1, Gata3, Mitf, Tal1 [PAZAR, DoRothEA confidence D]